Organism: Rhodopseudomonas faecalis. Proteins placed by automatic annotation (unreviewed entries).

Sub-pathway: succinyl-CoA from propanoyl-CoA
Step 1 of 3: propionyl-CoA carboxylase (EC 6.4.1.3). Genes: BJ122_10729 (A0A318TF87)
  propanoyl-CoA + hydrogencarbonate + ATP = (S)-methylmalonyl-CoA + ADP + phosphate + H(+) [RHEA:23720]

Pathway: propanoyl-CoA degradation (metabolic intermediate metabolism) in Rhodopseudomonas faecalis.
